XMP biosynthesis via salvage pathway in Terasakiispira papahanaumokuakeensis

Class: Purine metabolism. Proteins placed by automatic annotation (unreviewed entries).

Sub-pathway: XMP from xanthine
Step 1 of 1: xanthine phosphoribosyltransferase (EC 2.4.2.22); hypoxanthine phosphoribosyltransferase (EC 2.4.2.8). Genes: gpt (BFW38_10175, A0A1E2VB29)
  XMP + diphosphate = xanthine + 5-phospho-alpha-D-ribose 1-diphosphate [RHEA:10800]
  GMP + diphosphate = guanine + 5-phospho-alpha-D-ribose 1-diphosphate [RHEA:25424]
  IMP + diphosphate = hypoxanthine + 5-phospho-alpha-D-ribose 1-diphosphate [RHEA:17973]
